Biotin biosynthesis in Nitrosococcus oceani ATCC 19707

Class: Cofactor biosynthesis. Proteins placed by automatic annotation (unreviewed entries).

Sub-pathway: 7,8-diaminononanoate from 8-amino-7-oxononanoate (SAM route)
Step 1 of 1: adenosylmethionine--8-amino-7-oxononanoate transaminase (EC 2.6.1.62). Genes: bioA (Noc_0122, Q3JEU1)
  (8S)-8-amino-7-oxononanoate + S-adenosyl-L-methionine = S-adenosyl-4-methylsulfanyl-2-oxobutanoate + (7R,8S)-7,8-diammoniononanoate [RHEA:16861]

Sub-pathway: biotin from 7,8-diaminononanoate
Step 1 of 2: dethiobiotin synthase (EC 6.3.3.3). Genes: bioD (Noc_2097, Q3J9D9)
  (7R,8S)-7,8-diammoniononanoate + CO2 + ATP = (4R,5S)-dethiobiotin + ADP + phosphate + 3 H(+) [RHEA:15805]

Not placed at a step:
Member: malonyl-[acyl-carrier protein] O-methyltransferase (EC 2.1.1.197). Genes: bioC (Noc_2098, Q3J9D8)
  malonyl-[ACP] + S-adenosyl-L-methionine = malonyl-[ACP] methyl ester + S-adenosyl-L-homocysteine [RHEA:17105]
Member: pimeloyl-[acyl-carrier protein] methyl ester esterase (EC 3.1.1.85). Genes: bioH (Noc_2099, Q3J9D7)
  6-carboxyhexanoyl-[ACP] methyl ester + H2O = 6-carboxyhexanoyl-[ACP] + methanol + H(+) [RHEA:42700]
